Organism: Truepera radiovictrix DSM 17093. Proteins placed by automatic annotation (unreviewed entries).

Sub-pathway: sn-glycerol 3-phosphate from glycerol
Step 1 of 1: glycerol kinase (EC 2.7.1.30). Genes: glpK (Trad_2516, D7CTS5)
  glycerol + ATP = sn-glycerol 3-phosphate + ADP + H(+) [RHEA:21644]

Pathway: glycerol degradation via glycerol kinase pathway (polyol metabolism) in Truepera radiovictrix DSM 17093.
